A KEGG organism pathway
Organism: Alkaliphilus metalliredigens (Prokaryotes > Bacteria > Clostridia > Alkaliphilus)
Derived from the reference map by orthology, which does not show that the pathway is active here.

Reaction sequence 1:
1) Acetyl-CoA <=> Acetyl phosphate. Acetyl-CoA + Orthophosphate <=> CoA + Acetyl phosphate (R00230, EC 2.3.1.8). Catalysed by putative phosphotransacetylase: Amet_2898, Amet_3823.
2) Acetyl phosphate <=> Acetate. ATP + Acetate <=> ADP + Acetyl phosphate (R00315, EC 2.7.2.1). Catalysed by acetate kinase: Amet_2763.

Further reactions:
- L-Glutamate => 2-Oxoglutarate. L-Glutamate + NAD+ + H2O <=> 2-Oxoglutarate + Ammonia + NADH + H+ (R00243, EC 1.4.1.2). Catalysed by glutamate dehydrogenase: Amet_0815, Amet_1191.
- Taurine => 5-L-Glutamyl-taurine. (5-L-Glutamyl)-peptide + Taurine <=> Peptide + 5-L-Glutamyl-taurine (R01687, EC 2.3.2.2). Catalysed by gamma-glutamyltranspeptidase / glutathione hydrolase: Amet_0676, Amet_3745.

Name of this pathway: Taurine and hypotaurine metabolism - Alkaliphilus metalliredigens
KEGG pathway amt00430
Class: Metabolism > Metabolism of other amino acids

Modules complete in this genome:
- Phosphate acetyltransferase-acetate kinase pathway, acetyl-CoA => acetate (M00579)
